Nucleotide Metabolism in Hymenobacter psychrotolerans DSM 18569
Subsystem of EMBL GEMs Hymenobacter psychrotolerans DSM 18569, a genome-scale metabolic model of Hymenobacter psychrotolerans DSM 18569. It holds 3 reactions and 3 genes.
The model file names no subsystems; reactions are grouped by the subsystem or pathway that their identifiers have in BiGG, VMH, KEGG or MetaCyc, so a group may be only a fragment of its pathway.

- AMP + Inorganic triphosphate ⇌ ADP + Diphosphate in the cytosol. Adenylate kinase (Inorganic triphosphate) (EC 2.7.4.3), encoded by WP_073286541.1.
- ATP + Ammonium + UTP → ADP + CTP + 2 H+ + Phosphate in the cytosol. CTP synthase  NH3 (EC 6.3.4.2), encoded by WP_073283793.1.
- H+ + H2O + 5-Methylcytosine ⇌ Ammonium + Thymine in the cytosol. 5-Methylcytosine aminohydrolase (EC 3.5.4.1), encoded by WP_084548998.1.

Genes: WP_073286541.1, WP_073283793.1, WP_084548998.1